Organism: Sequoiadendron giganteum
Source: MapMan bin assignment (PLAZA 5.0)

Genes assigned to this bin (4):
SEGI_03369, SEGI_10330, SEGI_21003, SEGI_30534

MapMan bin: Protein biosynthesis > translation initiation > Pre-Initiation Complex (PIC) module > eIF1 PIC assembly factor activity > assembly factor (eIF1)
Identifier: 17.4.1.1.1
Parent bin: Protein biosynthesis > translation initiation > Pre-Initiation Complex (PIC) module > eIF1 PIC assembly factor activity
